Pathway: Valine, leucine and isoleucine biosynthesis - Arthrobacter sulfonylureivorans
KEGG pathway asuf00290
Organism: Arthrobacter sulfonylureivorans (Prokaryotes > Bacteria > Actinomycetota > Arthrobacter)
Derived from the reference map by orthology, which does not show that the pathway is active here.
Class: Metabolism > Amino acid metabolism

Valine/isoleucine biosynthesis, pyruvate => valine / 2-oxobutanoate => isoleucine (module M00019, complete in this genome)
(1) Pyruvate => (S)-2-Acetolactate. (S)-2-Acetolactate + CO2 <=> 2 Pyruvate (R00226, EC 2.2.1.6). Catalysed by acetolactate synthase I/II/III large subunit: MNQ99_08145, MNQ99_14590, MNQ99_14785, MNQ99_15515, MNQ99_17360; acetolactate synthase I/III small subunit: ilvN (MNQ99_08150).
(2) (S)-2-Acetolactate <=> 3-Hydroxy-3-methyl-2-oxobutanoic acid (R05071, EC 1.1.1.86). Catalysed by ketol-acid reductoisomerase: ilvC (MNQ99_08155).
(3) 3-Hydroxy-3-methyl-2-oxobutanoic acid <=> (R)-2,3-Dihydroxy-3-methylbutanoate. (R)-2,3-Dihydroxy-3-methylbutanoate + NADP+ <=> 3-Hydroxy-3-methyl-2-oxobutanoic acid + NADPH + H+ (R04440, EC 1.1.1.86). Catalysed by ketol-acid reductoisomerase: ilvC.
- Alternative to steps 2-3: (S)-2-Acetolactate => (R)-2,3-Dihydroxy-3-methylbutanoate. (R)-2,3-Dihydroxy-3-methylbutanoate + NADP+ <=> (S)-2-Acetolactate + NADPH + H+ (R04439, EC 1.1.1.86). Catalysed by ketol-acid reductoisomerase: ilvC.
(4) (R)-2,3-Dihydroxy-3-methylbutanoate => 3-Methyl-2-oxobutanoic acid. (R)-2,3-Dihydroxy-3-methylbutanoate <=> 3-Methyl-2-oxobutanoic acid + H2O (R04441, EC 4.2.1.9). Catalysed by dihydroxy-acid dehydratase: ilvD (MNQ99_08140).
(5) 3-Methyl-2-oxobutanoic acid => L-Valine. L-Valine + 2-Oxoglutarate <=> 3-Methyl-2-oxobutanoic acid + L-Glutamate (R01214, EC 2.6.1.42). Catalysed by branched-chain amino acid aminotransferase: MNQ99_08275.
(6) New starting compound: 2-Oxobutanoate => (S)-2-Aceto-2-hydroxybutanoate. Pyruvate + 2-Oxobutanoate <=> (S)-2-Aceto-2-hydroxybutanoate + CO2 (R08648, EC 2.2.1.6). Catalysed by acetolactate synthase I/II/III large subunit: MNQ99_08145, MNQ99_14590, MNQ99_14785, MNQ99_15515, MNQ99_17360; acetolactate synthase I/III small subunit: ilvN.
(7) (S)-2-Aceto-2-hydroxybutanoate <=> (R)-3-Hydroxy-3-methyl-2-oxopentanoate (R05069, EC 1.1.1.86). Catalysed by ketol-acid reductoisomerase: ilvC.
(8) (R)-3-Hydroxy-3-methyl-2-oxopentanoate <=> (R)-2,3-Dihydroxy-3-methylpentanoate. (R)-2,3-Dihydroxy-3-methylpentanoate + NADP+ <=> (R)-3-Hydroxy-3-methyl-2-oxopentanoate + NADPH + H+ (R05068, EC 1.1.1.86). Catalysed by ketol-acid reductoisomerase: ilvC.
(9) (R)-2,3-Dihydroxy-3-methylpentanoate => (S)-3-Methyl-2-oxopentanoic acid. (R)-2,3-Dihydroxy-3-methylpentanoate <=> (S)-3-Methyl-2-oxopentanoic acid + H2O (R05070, EC 4.2.1.9). Catalysed by dihydroxy-acid dehydratase: ilvD.
(10) (S)-3-Methyl-2-oxopentanoic acid => L-Isoleucine. L-Isoleucine + 2-Oxoglutarate <=> (S)-3-Methyl-2-oxopentanoic acid + L-Glutamate (R02199, EC 2.6.1.42). Catalysed by branched-chain amino acid aminotransferase: MNQ99_08275.

Leucine biosynthesis, 2-oxoisovalerate => 2-oxoisocaproate (module M00432, complete in this genome)
(1) 3-Methyl-2-oxobutanoic acid + Acetyl-CoA => alpha-Isopropylmalate. alpha-Isopropylmalate + CoA <=> Acetyl-CoA + 3-Methyl-2-oxobutanoic acid + H2O (R01213, EC 2.3.3.13). Catalysed by 2-isopropylmalate synthase: leuA (MNQ99_10230).
(2) alpha-Isopropylmalate <=> (2R,3S)-3-Isopropylmalate. alpha-Isopropylmalate <=> 2-Isopropylmaleate + H2O (R03968, EC 4.2.1.33). Catalysed by 3-isopropylmalate/(R)-2-methylmalate dehydratase large subunit: leuC (MNQ99_08355); 3-isopropylmalate/(R)-2-methylmalate dehydratase small subunit: leuD (MNQ99_08360). Then: (2R,3S)-3-Isopropylmalate <=> 2-Isopropylmaleate + H2O (R04001, EC 4.2.1.33). Catalysed by 3-isopropylmalate/(R)-2-methylmalate dehydratase large subunit: leuC; 3-isopropylmalate/(R)-2-methylmalate dehydratase small subunit: leuD.
(3) (2R,3S)-3-Isopropylmalate => 4-Methyl-2-oxopentanoate. (2R,3S)-3-Isopropylmalate + NAD+ <=> (2S)-2-Isopropyl-3-oxosuccinate + NADH + H+ (R04426, EC 1.1.1.85). Catalysed by 3-isopropylmalate dehydrogenase: MNQ99_08270. Then: 4-Methyl-2-oxopentanoate + CO2 <=> (2S)-2-Isopropyl-3-oxosuccinate (R01652). Non-enzymatic.

Isoleucine biosynthesis, pyruvate => 2-oxobutanoate (module M00535, partly present)
(1) Pyruvate => (R)-2-Methylmalate. Reaction R07399. No gene is listed for this step.
(2) (R)-2-Methylmalate => 2-Methylmaleate. (R)-2-Methylmalate <=> 2-Methylmaleate + H2O (R03896, EC 4.2.1.35). Catalysed by 3-isopropylmalate/(R)-2-methylmalate dehydratase large subunit: leuC; 3-isopropylmalate/(R)-2-methylmalate dehydratase small subunit: leuD.
(3) 2-Methylmaleate => D-erythro-3-Methylmalate. 2-Methylmaleate + H2O <=> D-erythro-3-Methylmalate (R03898, EC 4.2.1.35). Catalysed by 3-isopropylmalate/(R)-2-methylmalate dehydratase large subunit: leuC; 3-isopropylmalate/(R)-2-methylmalate dehydratase small subunit: leuD.
(4) D-erythro-3-Methylmalate => 2-Oxobutanoate. 2-Oxobutanoate + CO2 + NADH + H+ <=> D-erythro-3-Methylmalate + NAD+ (R00994, EC 1.1.1.85). Catalysed by 3-isopropylmalate dehydrogenase: MNQ99_08270.

Further reactions
- L-Threonine => 2-Oxobutanoate. L-Threonine <=> 2-Oxobutanoate + Ammonia (R00996, EC 4.3.1.19). Catalysed by threonine dehydratase: ilvA (MNQ99_13920).
- 3-Methyl-2-oxobutanoic acid <=> L-Valine. L-Valine + Pyruvate <=> 3-Methyl-2-oxobutanoic acid + L-Alanine (R01215, EC 2.6.1.66). Catalysed by alanine-synthesizing transaminase: MNQ99_03295, MNQ99_06010.
- L-Leucine <=> 4-Methyl-2-oxopentanoate. L-Leucine + 2-Oxoglutarate <=> 4-Methyl-2-oxopentanoate + L-Glutamate (R01090, EC 2.6.1.42). Catalysed by branched-chain amino acid aminotransferase: MNQ99_08275.

Modules complete in this genome
- Valine/isoleucine biosynthesis, pyruvate => valine / 2-oxobutanoate => isoleucine (M00019)
- Isoleucine biosynthesis, threonine => 2-oxobutanoate => isoleucine (M00570)
- Leucine biosynthesis, 2-oxoisovalerate => 2-oxoisocaproate (M00432)
